MapMan bin: Cytoskeleton organisation > microtubular network > microtubule Tubulin heterodimer formation > Augmin gamma-Tubulin Ring Complex recruiting complex
Species: Allium sativum
Database: MapMan bin assignment (PLAZA 5.0)
Identifier: 20.1.2.2
Parent bin: Cytoskeleton organisation > microtubular network > microtubule Tubulin heterodimer formation
Child terms with annotated genes: Cytoskeleton organisation > microtubular network > microtubule Tubulin heterodimer formation > Augmin gamma-Tubulin Ring Complex recruiting complex > component AUG1 (12); Cytoskeleton organisation > microtubular network > microtubule Tubulin heterodimer formation > Augmin gamma-Tubulin Ring Complex recruiting complex > accessory component GIP1 (5); Cytoskeleton organisation > microtubular network > microtubule Tubulin heterodimer formation > Augmin gamma-Tubulin Ring Complex recruiting complex > component AUG2 (3); Cytoskeleton organisation > microtubular network > microtubule Tubulin heterodimer formation > Augmin gamma-Tubulin Ring Complex recruiting complex > component AUG3 (1); Cytoskeleton organisation > microtubular network > microtubule Tubulin heterodimer formation > Augmin gamma-Tubulin Ring Complex recruiting complex > component AUG4 (1); Cytoskeleton organisation > microtubular network > microtubule Tubulin heterodimer formation > Augmin gamma-Tubulin Ring Complex recruiting complex > component AUG6 (3); Cytoskeleton organisation > microtubular network > microtubule Tubulin heterodimer formation > Augmin gamma-Tubulin Ring Complex recruiting complex > component AUG7 (1)

Cytoskeleton organisation > microtubular network > microtubule Tubulin heterodimer formation > Augmin gamma-Tubulin Ring Complex recruiting complex > component AUG1 (12):
Asa0G00277, Asa2G01119, Asa4G03267, Asa4G03525, Asa5G01706, Asa6G00165, Asa6G00174, Asa6G02958, Asa7G03473, Asa7G04428, Asa8G00779, Asa8G01410

Cytoskeleton organisation > microtubular network > microtubule Tubulin heterodimer formation > Augmin gamma-Tubulin Ring Complex recruiting complex > accessory component GIP1 (5):
- Asa0G02735
- Asa2G06075
- Asa3G02386
- Asa5G00592
- Asa6G00197

Cytoskeleton organisation > microtubular network > microtubule Tubulin heterodimer formation > Augmin gamma-Tubulin Ring Complex recruiting complex > component AUG2 (3):
- Asa2G01467
- Asa2G01468
- Asa5G00701

Cytoskeleton organisation > microtubular network > microtubule Tubulin heterodimer formation > Augmin gamma-Tubulin Ring Complex recruiting complex > component AUG3 (1):
- Asa6G02820

Cytoskeleton organisation > microtubular network > microtubule Tubulin heterodimer formation > Augmin gamma-Tubulin Ring Complex recruiting complex > component AUG4 (1):
- Asa2G01824

Cytoskeleton organisation > microtubular network > microtubule Tubulin heterodimer formation > Augmin gamma-Tubulin Ring Complex recruiting complex > component AUG6 (3):
Asa4G03636, Asa4G03637, Asa4G03644

Cytoskeleton organisation > microtubular network > microtubule Tubulin heterodimer formation > Augmin gamma-Tubulin Ring Complex recruiting complex > component AUG7 (1):
- Asa2G05708
